# Protein biosynthesis > aminoacyl-tRNA synthetase activities > valine-tRNA ligase

Organism: Lactuca sativa
Source: MapMan bin assignment (PLAZA 5.0)

Genes assigned to this bin (4):
Lsat_1_v5_gn_3_65141 Lsat_1_v5_gn_7_60720 Lsat_1_v5_gn_5_61861 Lsat_1_v5_gn_7_60741

Identifier: 17.2.22
Parent bin: Protein biosynthesis > aminoacyl-tRNA synthetase activities
